Organism: Carica papaya
Source: MapMan bin assignment (PLAZA 5.0)

Genes assigned to this bin (1):
- Cpa.g.sc2.358

MapMan bin: Chromatin organisation > nucleosome remodeling > SWR1 chromatin remodeling complex > component SWC6
Identifier: 12.4.4.3
Parent bin: Chromatin organisation > nucleosome remodeling > SWR1 chromatin remodeling complex
